Serratia plymuthica SWSY-3.47

Carbohydrate-active enzymes of this genome, by CAZy family (locus or protein name [GenBank protein]).
Taxonomy ID: 82996
Lineage: cellular organisms; Bacteria; Pseudomonadati; Pseudomonadota; Gammaproteobacteria; Enterobacterales; Yersiniaceae; Serratia
Glycoside Hydrolases (GH) in 65 proteins; GlycosylTransferases (GT) in 57 proteins; Polysaccharide Lyases (PL) in 1 proteins; Carbohydrate Esterases (CE) in 3 proteins; Auxiliary Activitys (AA) in 4 proteins; Carbohydrate-Binding Modules (CBM) in 14 proteins

GH1
  AB0848_44810 [BFO86971.1]
  AB0848_07080 [BFO83198.1]
  AB0848_04540 (Ascb_2) [BFO82944.1]
  AB0848_00830 (Ascb_1) [BFO82573.1]
  AB0848_24790 [BFO84969.1]
  AB0848_23480 [BFO84838.1]
  AB0848_25750 [BFO85065.1]
GH2
  AB0848_40250 [BFO86515.1]
  AB0848_33120 [BFO85802.1]
GH3
  AB0848_13100 (BglX) [BFO83800.1]
  AB0848_18890 (NagZ) [BFO84379.1]
GH4
  AB0848_31890 (MelA) [BFO85679.1]
  AB0848_26100 [BFO85100.1]
  AB0848_48060 [BFO87296.1]
  AB0848_23250 [BFO84815.1]
  AB0848_19780 [BFO84468.1]
GH8
  AB0848_01070 (BcsZ) [BFO82597.1]
GH13
  AB0848_23280 (MalL) [BFO84818.1]
  AB0848_13400 (AmyA) [BFO83830.1]
  AB0848_26080 [BFO85098.1]
  AB0848_04020 (TreC) [BFO82892.1]
  AB0848_00140 [BFO82504.1]
GH18
  AB0848_00940 [BFO82584.1]
  AB0848_28170 [BFO85307.1]
GH18+CBM12
  AB0848_23200 [BFO84810.1]
  AB0848_11600 [BFO83650.1]
GH18+CBM5
  AB0848_37850 [BFO86275.1]
GH20
  AB0848_11690 [BFO83659.1]
  AB0848_04170 [BFO82907.1]
GH23
  AB0848_18120 [BFO84302.1]
  AB0848_21490 [BFO84639.1]
  AB0848_39840 (MltF) [BFO86474.1]
  AB0848_43710 (MltC) [BFO86861.1]
  AB0848_05570 (SltY) [BFO83047.1]
  AB0848_44850 [BFO86975.1]
GH23+CBM50+CBM50
  AB0848_07800 (MltD) [BFO83270.1]
GH24
  AB0848_35900 [BFO86080.1]
  AB0848_17920 [BFO84282.1]
  AB0848_20230 [BFO84513.1]
  AB0848_07430 [BFO83233.1]
GH31
  AB0848_39320 [BFO86422.1]
GH32
  AB0848_20960 (CscA) [BFO84586.1]
  AB0848_44650 [BFO86955.1]
GH36
  AB0848_24870 [BFO84977.1]
GH39
  AB0848_15420 (fragment) [BFO84032.1]
GH42
  AB0848_24190 (fragment) [BFO84909.1]
  AB0848_24200 (fragment) [BFO84910.1]
GH43
  AB0848_43420 [BFO86832.1]
GH53
  AB0848_24180 [BFO84908.1]
GH68
  AB0848_39060 [BFO86396.1]
GH73
  AB0848_30490 (FlgJ) [BFO85539.1]
GH75
  AB0848_30850 [BFO85575.1]
GH77
  AB0848_48470 (MalQ) [BFO87337.1]
GH91
  AB0848_30930 [BFO85583.1]
GH102
  AB0848_41440 (MltA) [BFO86634.1]
GH103
  AB0848_37070 (MltB) [BFO86197.1]
  AB0848_28490 [BFO85339.1]
GH186
  AB0848_18330 [BFO84323.1]
GHnc
  AB0848_31350 [BFO85625.1]
  AB0848_18740 (MltG) [BFO84364.1]
GT1
  AB0848_05880 [BFO83078.1]
GT2
  AB0848_50490 [BFO87539.1]
  AB0848_29760 [BFO85466.1]
  AB0848_50570 [BFO87547.1]
  AB0848_18340 (MdoH) [BFO84324.1]
  AB0848_29710 [BFO85461.1]
  AB0848_15550 [BFO84045.1]
  AB0848_07670 [BFO83257.1]
  AB0848_21700 (ArnC) [BFO84660.1]
  AB0848_40190 [BFO86509.1]
  AB0848_29050 [BFO85395.1]
  AB0848_01050 (BcsA) [BFO82595.1]
  AB0848_29720 [BFO85462.1]
  AB0848_29740 [BFO85464.1]
GT4
  AB0848_50470 [BFO87537.1]
  AB0848_29750 [BFO85465.1]
  AB0848_15340 [BFO84024.1]
  AB0848_50540 [BFO87544.1]
  AB0848_50530 [BFO87543.1]
  AB0848_15270 [BFO84017.1]
  AB0848_15350 [BFO84025.1]
GT5
  AB0848_48590 (GlgA) [BFO87349.1]
GT9
  AB0848_50450 (RfaF) [BFO87535.1]
  AB0848_50500 [BFO87540.1]
  AB0848_33350 [BFO85825.1]
  AB0848_50460 (RfaC) [BFO87536.1]
  AB0848_50550 [BFO87545.1]
  AB0848_50520 (RfaQ) [BFO87542.1]
GT19
  AB0848_41100 (LpxB) [BFO86600.1]
GT20
  AB0848_04630 (fragment) [BFO82953.1]
GT26
  AB0848_01300 (WecG) [BFO82620.1]
GT28
  AB0848_06380 (MurG) [BFO83128.1]
GT30
  AB0848_50560 (WaaA) [BFO87546.1]
GT35
  AB0848_48580 (GlgP) [BFO87348.1]
  AB0848_40320 [BFO86522.1]
  AB0848_48480 (MalP) [BFO87338.1]
GT51
  AB0848_39490 (PbpC) [BFO86439.1]
  AB0848_45630 (MtgA) [BFO87053.1]
  AB0848_43110 (MrcB) [BFO86801.1]
  AB0848_48270 (MrcA) [BFO87317.1]
GT56
  AB0848_01280 [BFO82618.1]
GT60
  AB0848_08350 [BFO83325.1]
GT73
  AB0848_33370 [BFO85827.1]
GT81
  AB0848_23630 [BFO84853.1]
GT83
  AB0848_21730 (ArnT) [BFO84663.1]
GT84+GH189+GH94
  AB0848_35490 [BFO86039.1]
GT99+GT2+GTnc
  AB0848_15580 [BFO84048.1]
GT119
  AB0848_11370 (MrdB) [BFO83627.1]
  AB0848_06370 (FtsW) [BFO83127.1]
GT120
  AB0848_01290 (WzyE) [BFO82619.1]
GT121
  AB0848_49300 (Waal-xS) [BFO87420.1]
  AB0848_33360 (fragment) [BFO85826.1]
  AB0848_50480 [BFO87538.1]
GT124
  AB0848_29700 [BFO85460.1]
GTnc
  AB0848_15390 [BFO84029.1]
PL38
  AB0848_26980 [BFO85188.1]
CE4
  AB0848_07880 (PuuE) [BFO83278.1]
CE9
  AB0848_11630 (NagA) [BFO83653.1]
CE11
  AB0848_06440 (LpxC) (fragment) [BFO83134.1]
AA10
  AB0848_19600 [BFO84450.1]
  AB0848_37870 [BFO86277.1]
AA10+CBM12
  AB0848_23190 [BFO84809.1]
AA10+CBM73
  AB0848_10210 (GbpA) [BFO83511.1]
CBM34+GH13
  AB0848_09520 (MalZ) [BFO83442.1]
CBM48+GH13
  AB0848_48620 (GlgB) [BFO87352.1]
  AB0848_48610 (GlgX) [BFO87351.1]
CBM50
  AB0848_29370 (KbP) [BFO85427.1]
  AB0848_28680 (MepM) [BFO85358.1]
  AB0848_02910 (AmiB) [BFO82781.1]
  AB0848_06990 (NlpD) [BFO83189.1]
  AB0848_42100 (ActS) [BFO86700.1]